Tetrahydrofolate biosynthesis in Flintibacter hominis

Class: Cofactor biosynthesis. Proteins placed by automatic annotation (unreviewed entries).

Other members. Genes: H8S11_00690 (A0A8J6M5D7)
